Solute transport > carrier-mediated transport > APC superfamily > SulP family > molybdate transporter (MOT)
Lactuca sativa, MapMan bin assignment (PLAZA 5.0)

Identifier: 24.2.3.1.2
Parent bin: Solute transport > carrier-mediated transport > APC superfamily > SulP family

Genes assigned to this bin (2):
- Lsat_1_v5_gn_4_66500
- Lsat_1_v5_gn_4_103980
